A KEGG organism pathway
Organism: Lachancea thermotolerans (Eukaryotes > Fungi > Ascomycetes > Saccharomycetes)
Projected from a reference pathway through KEGG orthologs, so not all of it need apply to this organism.

[Reactions]
- D-Mannose 1-phosphate <=> GDP-mannose. GTP + D-Mannose 1-phosphate <=> Diphosphate + GDP-mannose (R00885, EC 2.7.7.13). Catalysed by mannose-1-phosphate guanylyltransferase: KLTH0D13948g.
- Ferricytochrome b5 => Ferrocytochrome b5. NADH + 2 Ferricytochrome b5 <=> NAD+ + 2 Ferrocytochrome b5 + H+ (R00100, EC 1.6.2.2). Catalysed by cytochrome-b5 reductase: KLTH0A03982g, KLTH0F06798g, KLTH0G07436g.
- D-Glucose 1-phosphate <=> UDP-glucose. UTP + D-Glucose 1-phosphate <=> Diphosphate + UDP-glucose (R00289, EC 2.7.7.9). Catalysed by UTP--glucose-1-phosphate uridylyltransferase: KLTH0D07238g.
- N-Acetyl-alpha-D-glucosamine 1-phosphate => UDP-N-acetyl-alpha-D-glucosamine. UTP + N-Acetyl-alpha-D-glucosamine 1-phosphate <=> Diphosphate + UDP-N-acetyl-alpha-D-glucosamine (R00416, EC 2.7.7.23). Catalysed by UDP-N-acetylglucosamine/UDP-N-acetylgalactosamine diphosphorylase: KLTH0F09900g.

The pathway described above: O-Antigen nucleotide sugar biosynthesis - Lachancea thermotolerans
KEGG pathway lth00541
Class: Metabolism > Glycan biosynthesis and metabolism
